Pyruvate metabolism in Acinetobacter nectaris CIP 110549
Subsystem of EMBL GEMs Acinetobacter nectaris CIP 110549, a genome-scale metabolic model of Acinetobacter nectaris CIP 110549. It holds 8 reactions and 7 genes.
The model file names no subsystems; reactions are grouped by the subsystem or pathway that their identifiers have in BiGG, VMH, KEGG or MetaCyc, so a group may be only a fragment of its pathway.

1. Acetate kinase (ACKr), EC 2.7.2.15
   Acetate + ATP ⇌ Acetyl phosphate + ADP  (cytosol)
   Genes: WP_023272005.1

2. (S)-Malate:(acceptor) oxidoreductase (DMALRED), EC 1.1.5.4
   FAD + L-Malate → FADH2 + Oxaloacetate  (cytosol)
   Genes: WP_023274031.1

3. Oxaloacetate decarboxylase (OAADC), EC 4.1.1.3
   H+ + Oxaloacetate → CO2 + Pyruvate  (cytosol)
   Genes: WP_023273976.1

4. Pyruvate decarboxylase (PYRDC), EC 4.1.1.1
   H+ + Pyruvate → Acetaldehyde + CO2  (cytosol)
   Genes: WP_023273611.1

5. Alcohol dehydrogenase  reverse rxn  acetaldehyde   ethanol (ALCD2ir), EC 1.1.1.71
   Acetaldehyde + H+ + NADH → Ethanol + NAD+  (cytosol)
   Genes: WP_023272524.1

6. Alcohol dehydrogenase (ethanol) (ALCD2x), EC 1.1.1.71
   Ethanol + NAD+ ⇌ Acetaldehyde + H+ + NADH  (cytosol)
   Genes: WP_023272524.1 or WP_023274066.1

7. D-Lactaldehyde NAD+ oxidoreductase (glutathione-formylating) (LALDO)
   Reduced glutathione + D-Lactaldehyde + NAD+ ⇌ H+ + (R)-S-Lactoylglutathione + NADH  (cytosol)
   Genes: WP_023274066.1

8. Succinyl-CoA:acetate CoA transferase (SUCOAACTr), EC 2.8.3.18
   Acetate + Succinyl-CoA ⇌ Acetyl-CoA + Succinate  (cytosol)
   Genes: WP_040331996.1